Organism: Manihot esculenta
Source: MapMan bin assignment (MapMan store resource 540)

Genes assigned to this bin (1):
- LOC110618106 (uncharacterized LOC110618106)

MapMan bin: Photosynthesis > photophosphorylation > cytochrome b6/f complex > assembly > assembly factor (DAC)
Identifier: 1.1.2.9.6
Parent bin: Photosynthesis > photophosphorylation > cytochrome b6/f complex > assembly
